MapMan bin: Cell cycle organisation > mitosis and meiosis > chromatin condensation > condensin I/II complex > component CAP-C/SMC4
Species: Zea mays
Database: MapMan bin assignment (PLAZA 5.0)
Identifier: 13.3.1.1.1
Parent bin: Cell cycle organisation > mitosis and meiosis > chromatin condensation > condensin I/II complex

Genes assigned to this bin (1):
- LOC100382773 (uncharacterized LOC100382773)
